Ligand: fcer2
Organism: Xenopus tropicalis

Receptors in cell-cell communication lists:
c4bpa: listed by ConnectomeDB2025; inferred from the human pair; PMID 16172256, 16785534, 7515913
itgad: listed by ConnectomeDB2025; inferred from the human pair; PMID 7621072
itgav: listed by ConnectomeDB2025; inferred from the human pair; PMID 22560905
itgb2: listed by ConnectomeDB2025; inferred from the human pair; PMID 7621072
itgb3: listed by ConnectomeDB2025; inferred from the human pair; PMID 22560905
itgb5: listed by ConnectomeDB2025; inferred from the human pair; PMID 22560905